Coenzyme A biosynthesis in Paenibacillus elgii

Class: Cofactor biosynthesis. Proteins placed by automatic annotation (unreviewed entries).

Sub-pathway: CoA from (R)-pantothenate
Step 1 of 5: pantothenate kinase (EC 2.7.1.33). Genes: coaX (AV654_31975, A0A163UMR2), coaA (AV654_30845, A0A165Q870)
  (R)-pantothenate + ATP = (R)-4'-phosphopantothenate + ADP + H(+) [RHEA:16373]
Step 3 of 5: phosphopantothenoylcysteine decarboxylase (EC 4.1.1.36); phosphopantothenate--cysteine ligase (CTP) (EC 6.3.2.5). Genes: coaBC (AV654_06935, A0A164ANP9)
  N-[(R)-4-phosphopantothenoyl]-L-cysteine + H(+) = (R)-4'-phosphopantetheine + CO2 [RHEA:16793]
  (R)-4'-phosphopantothenate + L-cysteine + CTP = N-[(R)-4-phosphopantothenoyl]-L-cysteine + CMP + diphosphate + H(+) [RHEA:19397]
Step 4 of 5: pantetheine-phosphate adenylyltransferase (EC 2.7.7.3). Genes: coaD (AV654_33295, A0A165PUY4)
  (R)-4'-phosphopantetheine + ATP + H(+) = 3'-dephospho-CoA + diphosphate [RHEA:19801]
Step 5 of 5: dephospho-CoA kinase (EC 2.7.1.24). Genes: coaE (AV654_18190, A0A163YGF7)
  3'-dephospho-CoA + ATP = ADP + CoA + H(+) [RHEA:18245]
